Organism: Xenopus tropicalis

Inferred computationally, by protein orthology, from the curated human pathway; names of forms and residue numbers follow that pathway's proteins.

Steps:

Reaction 1: Ubiquitination of Emi1 by SCF-beta-TrCP
Inputs: SCF-beta-TrCP:phospho-Emi1 complexes + 3 ubiquitin
Outputs: SCF-associated multiubiquitinated Emi1complexes
Compartment: cytosol
Enzyme or catalyst: SCF-beta-TrCP:phospho-Emi1 complexes, ubiquitin-protein transferase activity (EC 6.3.2.19)
Where:
  SCF-beta-TrCP:phospho-Emi1 complexes = complex of phospho-Emi1:Cdc20/Cdh1 complexes, BTRC:CUL1:SKP1
  phospho-Emi1:Cdc20/Cdh1 complexes = any of phospho-Emi1(Ser 182):Cdc20/Cdh1:complexes, phospho-Emi1(Ser 145, Ser 149):Cdc20/Cdh1 complexes
  phospho-Emi1(Ser 182):Cdc20/Cdh1:complexes = complex of phospho-fbxo5 {O-phospho-L-serine at 182}, Cdc20/Cdh1
  Cdc20/Cdh1 = any of CDC20, FZR1
  phospho-Emi1(Ser 145, Ser 149):Cdc20/Cdh1 complexes = complex of phospho-fbxo5 {O-phospho-L-serine at 145, O-phospho-L-serine at 149}, Cdc20/Cdh1
  BTRC:CUL1:SKP1 = complex of CUL1, Ghost homologue of SKP1, BTRC
  ubiquitin = any of rps27a(1-76), ubc, uba52
  SCF-associated multiubiquitinated Emi1complexes = complex of SCF-beta-TrCP:phospho-Emi1 complexes, 3 ubiquitin
References, PMID: 15469984

Members (8): btrc, cdc20, cul1, fbxo5, fzr1, rps27a, uba52, ubc

These steps make up the pathway: SCF-beta-TrCP mediated degradation of Emi1
Reactome R-XTR-174113; GO: regulation of mitotic cell cycle phase transition (GO:1901990)

Parent pathway: Regulation of APC/C activators between G1/S and early anaphase

References, PMID: 12791267